RNA processing > RNA modification > pseudouridylation > tRNA pseudouridine synthase (TruA)
Lonicera japonica, MapMan bin assignment (PLAZA 5.0)

Identifier: 16.5.3.1
Parent bin: RNA processing > RNA modification > pseudouridylation

Genes assigned to this bin (8):
Lju50A23T26 Lj5C266T4 Lj6A702T41 Lj2A1097G33 Lj4C16G12 Lj9A5T15 Lju50A23T28 Lj7C387T6
